XMP biosynthesis via de novo pathway in Anopheles coluzzii

Class: Purine metabolism. Proteins placed by automatic annotation (unreviewed entries).

Sub-pathway: XMP from IMP
Step 1 of 1: IMP dehydrogenase (EC 1.1.1.205). Genes: ACON011133 (A0A6E8W4T8)
  IMP + NAD(+) + H2O = XMP + NADH + H(+) [RHEA:11708]
